Benzoate degradation - Sulfuriferula nivalis
KEGG pathway sniv00362
Organism: Sulfuriferula nivalis (Prokaryotes > Bacteria > Betaproteobacteria > Sulfuriferula)
Derived from the reference map by orthology, which does not show that the pathway is active here.
Only part of this genome's gene assignments is listed here.
Class: Metabolism > Xenobiotics biodegradation and metabolism

Reactions
- Cyclohexane-1-carboxylate => trans-4-Hydroxycyclohexanecarboxylate. Cyclohexane-1-carboxylate + 2 Reduced ferredoxin + Oxygen + 2 H+ <=> trans-4-Hydroxycyclohexanecarboxylate + 2 Oxidized ferredoxin + H2O (R13327, EC 1.14.15.40). Catalysed by ferredoxin, 2Fe-2S: fdx_1 (SFSGTM_03790), fdx_2 (SFSGTM_04480), fdx_3 (SFSGTM_13390).
